Pathway: D-Amino acid metabolism - Citrobacter rodentium
KEGG pathway cro00470
Organism: Citrobacter rodentium (Prokaryotes > Bacteria > Enterobacteria > Citrobacter)
Projected from a reference pathway through KEGG orthologs, so not all of it need apply to this organism.
Class: Metabolism > Metabolism of other amino acids

Hydroxyproline degradation, trans-4-hydroxy-L-proline => 2-oxoglutarate (module M00948, complete in this genome):
Step 1: Hydroxyproline <=> cis-4-Hydroxy-D-proline (R03296, EC 5.1.1.8). Catalysed by 4-hydroxyproline epimerase: ROD_25441.
Step 2: cis-4-Hydroxy-D-proline => 1-Pyrroline-4-hydroxy-2-carboxylate. cis-4-Hydroxy-D-proline + Acceptor <=> 1-Pyrroline-4-hydroxy-2-carboxylate + Reduced acceptor (R11428, EC 1.5.99.-). Catalysed by D-hydroxyproline dehydrogenase subunit beta: ROD_25431; D-hydroxyproline dehydrogenase subunit alpha: ROD_25411; D-hydroxyproline dehydrogenase subunit gamma: ROD_25421.
Step 3: 1-Pyrroline-4-hydroxy-2-carboxylate => 2,5-Dioxopentanoate. 1-Pyrroline-4-hydroxy-2-carboxylate + H2O <=> 2,5-Dioxopentanoate + Ammonia (R02280, EC 3.5.4.22). Catalysed by 1-pyrroline-4-hydroxy-2-carboxylate deaminase: ROD_25481.
Step 4: 2,5-Dioxopentanoate => 2-Oxoglutarate. 2,5-Dioxopentanoate + NADP+ + H2O <=> 2-Oxoglutarate + NADPH + H+ (R00264, EC 1.2.1.26). Catalysed by 2,5-dioxopentanoate dehydrogenase: ROD_25491.

Further reactions:
- L-Arginine <=> D-Arginine (R00567, EC 5.1.1.10). Catalysed by amino-acid racemase: ROD_28841.
- L-Alanine <=> D-Alanine (R00401, EC 5.1.1.1). Catalysed by alanine racemase: dadX (ROD_18281), alr (ROD_36381).
- D-Alanine => D-Alanyl-D-alanine. ATP + 2 D-Alanine <=> ADP + Orthophosphate + D-Alanyl-D-alanine (R01150, EC 6.3.2.4). Catalysed by D-alanine-D-alanine ligase: ddlB (ROD_00981), ddlA (ROD_04231).
- L-Glutamine <=> D-Glutamine (R00579, EC 5.1.1.10). Catalysed by amino-acid racemase: ROD_28841.
- D-Glutamine => D-Glutamate. D-Glutamine + H2O <=> D-Glutamate + Ammonia (R01579, EC 3.5.1.2). Catalysed by glutaminase: glsA2 (ROD_15191).
- D-Glutamate => UDP-N-acetylmuramoyl-L-alanyl-D-glutamate. ATP + UDP-N-acetylmuramoyl-L-alanine + D-Glutamate <=> ADP + Orthophosphate + UDP-N-acetylmuramoyl-L-alanyl-D-glutamate (R02783, EC 6.3.2.9). Catalysed by UDP-N-acetylmuramoylalanine--D-glutamate ligase: murD (ROD_00941).
- N-Acetyl-D-glutamate <=> N-Acetyl-L-glutamate (R13097, EC 5.1.1.25). Catalysed by L-Ala-D/L-Glu epimerase / N-acetyl-D-glutamate racemase: ROD_16771.
- L-Glutamate <=> D-Glutamate (R00260, EC 5.1.1.3). Catalysed by glutamate racemase: murI (ROD_37781).
- L-Serine <=> D-Serine (R00589, EC 5.1.1.10). Catalysed by amino-acid racemase: ROD_28841.
- D-Serine <=> Pyruvate. D-Serine <=> Pyruvate + Ammonia (R00221, EC 4.3.1.18). Catalysed by D-serine dehydratase: ROD_40531.
- L-Ornithine <=> D-Ornithine (R00672, EC 5.1.1.10). Catalysed by amino-acid racemase: ROD_28841.
- D-Phenylalanine => Phenylpyruvate. D-Phenylalanine + H2O + Quinone <=> Phenylpyruvate + Ammonia + Hydroquinone (R01374, EC 1.4.5.1). Catalysed by D-amino-acid dehydrogenase: dadA (ROD_18291).
- L-Cysteine <=> D-Cysteine (R00903, EC 5.1.1.10). Catalysed by amino-acid racemase: ROD_28841.
- D-Cysteine => Pyruvate. D-Cysteine + H2O <=> Hydrogen sulfide + Ammonia + Pyruvate (R01874, EC 4.4.1.15). Catalysed by D-cysteine desulfhydrase: dcyD (ROD_19741).
- LL-2,6-Diaminoheptanedioate <=> meso-2,6-Diaminoheptanedioate (R02735, EC 5.1.1.7). Catalysed by diaminopimelate epimerase: dapF (ROD_39421).
- meso-2,6-Diaminoheptanedioate => L-Lysine. meso-2,6-Diaminoheptanedioate <=> L-Lysine + CO2 (R00451, EC 4.1.1.20). Catalysed by diaminopimelate decarboxylase: lysA (ROD_28821).
- L-Lysine <=> D-Lysine (R00460, EC 5.1.1.10). Catalysed by amino-acid racemase: ROD_28841.

Modules complete in this genome:
- Hydroxyproline degradation, trans-4-hydroxy-L-proline => 2-oxoglutarate (M00948)
